A KEGG organism pathway
Organism: Paenibacillus graminis (Prokaryotes > Bacteria > Bacilli > Paenibacillus)
Genes are placed on KEGG's reference pathway by orthology. The organism may not use every step.

[Reactions]
Acetoacetyl-CoA => Acetyl-CoA. 2 Acetyl-CoA <=> CoA + Acetoacetyl-CoA (R00238, EC 2.3.1.9). Catalysed by acetyl-CoA C-acetyltransferase: PGRAT_02180.
[Dihydrolipoyllysine-residue succinyltransferase] S-glutaryldihydrolipoyllysine => Glutaryl-CoA. Glutaryl-CoA + Enzyme N6-(dihydrolipoyl)lysine <=> CoA + [Dihydrolipoyllysine-residue succinyltransferase] S-glutaryldihydrolipoyllysine (R02571, EC 2.3.1.61). Catalysed by 2-oxoglutarate dehydrogenase E2 component (dihydrolipoamide succinyltransferase): PGRAT_02275.
Enzyme N6-(dihydrolipoyl)lysine => Enzyme N6-(lipoyl)lysine. Enzyme N6-(dihydrolipoyl)lysine + NAD+ <=> Enzyme N6-(lipoyl)lysine + NADH + H+ (R07618, EC 1.8.1.4). Catalysed by dihydrolipoyl dehydrogenase: PGRAT_17305, PGRAT_21625, PGRAT_22890.
Acetoacetate + Butanoyl-CoA => Acetoacetyl-CoA. Butanoyl-CoA + Acetoacetate <=> Butanoic acid + Acetoacetyl-CoA (R01365, EC 2.8.3.9). Catalysed by acetate CoA/acetoacetate CoA-transferase alpha subunit: PGRAT_02170; acetate CoA/acetoacetate CoA-transferase beta subunit: PGRAT_02165.
4-Trimethylammoniobutanal => 4-Trimethylammoniobutanoate. 4-Trimethylammoniobutanal + NAD+ + H2O <=> 4-Trimethylammoniobutanoate + NADH + H+ (R03283, EC 1.2.1.3). Catalysed by aldehyde dehydrogenase (NAD+): PGRAT_30950.

This pathway is Lysine degradation - Paenibacillus graminis.
KEGG pathway pgm00310
Class: Metabolism > Amino acid metabolism
